L-valine biosynthesis in Streptomyces resistomycificus

Class: Amino-acid biosynthesis. Proteins placed by automatic annotation (unreviewed entries).

Sub-pathway: L-valine from pyruvate
Step 1 of 4: acetolactate synthase (EC 2.2.1.6). Genes: ADK37_17845 (A0A0L8L918), ADK37_17840 (A0A0L8L965)
  2 pyruvate + H(+) = (2S)-2-acetolactate + CO2 [RHEA:25249]
Step 2 of 4: ketol-acid reductoisomerase (NADP(+)) (EC 1.1.1.86); ketol-acid reductoisomerase [NAD(P)(+)] (EC 1.1.1.383). Genes: ilvC (ADK37_17835, A0A0L8L9E0)
  (2R)-2,3-dihydroxy-3-methylbutanoate + NADP(+) = (2S)-2-acetolactate + NADPH + H(+) [RHEA:22068]
  (2R,3R)-2,3-dihydroxy-3-methylpentanoate + NADP(+) = (S)-2-ethyl-2-hydroxy-3-oxobutanoate + NADPH + H(+) [RHEA:13493]
Step 3 of 4: dihydroxy-acid dehydratase (EC 4.2.1.9). Genes: ilvD (ADK37_15530, A0A0L8LB23)
  (2R)-2,3-dihydroxy-3-methylbutanoate = 3-methyl-2-oxobutanoate + H2O [RHEA:24809]
  (2R,3R)-2,3-dihydroxy-3-methylpentanoate = (S)-3-methyl-2-oxopentanoate + H2O [RHEA:27694]
Step 4 of 4: branched-chain-amino-acid transaminase (EC 2.6.1.42). Genes: ADK37_17770 (A0A0L8L983)
  L-leucine + 2-oxoglutarate = 4-methyl-2-oxopentanoate + L-glutamate [RHEA:18321]
  L-isoleucine + 2-oxoglutarate = (S)-3-methyl-2-oxopentanoate + L-glutamate [RHEA:24801]
  L-valine + 2-oxoglutarate = 3-methyl-2-oxobutanoate + L-glutamate [RHEA:24813]
